Organism: Fragaria vesca
Source: MapMan bin assignment (PLAZA 5.0)

Genes assigned to this bin (1):
- FvH4_5g14690

MapMan bin: Photosynthesis > photophosphorylation > chlororespiration > NADH dehydrogenase-like (NDH) complex > subcomplex B > component PnsB4/NDF6
Identifier: 1.1.8.1.3.4
Parent bin: Photosynthesis > photophosphorylation > chlororespiration > NADH dehydrogenase-like (NDH) complex > subcomplex B
